Gluconeogenesis in Sporolactobacillus nakayamae

Class: Carbohydrate biosynthesis. Proteins placed by automatic annotation (unreviewed entries).

Member: fructose-bisphosphatase (EC 3.1.3.11). Genes: fbp (SAMN02982927_00480, A0A1I2NVC7)
  beta-D-fructose 1,6-bisphosphate + H2O = beta-D-fructose 6-phosphate + phosphate [RHEA:11064]
Member: glucose-6-phosphate isomerase (EC 5.3.1.9). Genes: pgi (SAMN02982927_03504, A0A1I2WEH2)
  alpha-D-glucose 6-phosphate = beta-D-fructose 6-phosphate [RHEA:11816]
Member: triose-phosphate isomerase (EC 5.3.1.1). Genes: tpiA (SAMN02982927_01941, A0A1I2SQ57)
  D-glyceraldehyde 3-phosphate = dihydroxyacetone phosphate [RHEA:18585]
Member: phosphoenolpyruvate carboxykinase (ATP) (EC 4.1.1.49). Genes: pckA (SAMN02982927_01642, A0A1I2RN75)
  oxaloacetate + ATP = phosphoenolpyruvate + ADP + CO2 [RHEA:18617]
Member: L-serine ammonia-lyase (EC 4.3.1.17). Genes: SAMN02982927_00456 (A0A1I2NLH7)
  L-serine = pyruvate + NH4(+) [RHEA:19169]
